Target: Bco2
Organism: Mus musculus (translated from human by orthology)
Evidence: text mining, prediction, high-throughput screens or automatic expansion of pathway diagrams; not curated as such by hand
Identifier: Q99NF1
Protein name: Carotenoid-cleaving dioxygenase, mitochondrial

Text-mined or predicted regulation:
- Transcription factors without a cited paper, each regulates transcription of Bco2: Cebpa, Foxa1, Spi1, Stat1 [PAZAR, DoRothEA confidence D]; Ctcf [ENCODE-proximal, JASPAR, PAZAR, DoRothEA confidence C]; Foxj2 [ReMap, DoRothEA confidence D]